Organism: Psilocybe cf. subviscida. Proteins placed by automatic annotation (unreviewed entries).

Other members. Genes: D9619_001046 (A0A8H5F3G8)

Pathway: 7,8-dihydroneopterin triphosphate biosynthesis (cofactor biosynthesis) in Psilocybe cf. subviscida.
